Glycine and Serine Metabolism in Flagellimonas eckloniae DOKDO 007
Subsystem of EMBL GEMs Flagellimonas eckloniae DOKDO 007, a genome-scale metabolic model of Flagellimonas eckloniae DOKDO 007. It holds 8 reactions and 11 genes.
The model file names no subsystems; reactions are grouped by the subsystem or pathway that their identifiers have in BiGG, VMH, KEGG or MetaCyc, so a group may be only a fragment of its pathway.

1. D-serine dehydrogenase (DSERDHr)
   NADP+ + D-Serine <-> 2-Aminomalonate semialdehyde + H+ + NADPH  (cytosol)
   Genes: WP_055396072.1

2. L-serine dehydrogenase (LSERDHr), EC 1.1.1.276
   NADP+ + L-Serine <-> 2-Aminomalonate semialdehyde + H+ + NADPH  (cytosol)
   Genes: WP_055396072.1

3. Glycine hydroxymethyltransferase, reversible (GHMT2r), EC 2.1.2.1
   L-Serine + 5,6,7,8-Tetrahydrofolate <-> Glycine + H2O + 5,10-Methylenetetrahydrofolate  (cytosol)
   Genes: WP_055392447.1

4. Glycine C-acetyltransferase (GLYAT), EC 2.3.1.37
   Acetyl-CoA + Glycine <-> L-2-Amino-3-oxobutanoate + CoA  (cytosol)
   Genes: WP_055392805.1 or WP_055396006.1 or WP_055396312.1

5. Glycerate kinase (GLYCK2), EC 2.7.1.31
   ATP + (R)-Glycerate -> D-Glycerate 2-phosphate + ADP + H+  (cytosol)
   Genes: WP_055395117.1

6. Phosphoglycerate dehydrogenase (PGCD), EC 1.1.1.95
   3-Phospho-D-glycerate + NAD+ -> 3-Phosphohydroxypyruvate + H+ + NADH  (cytosol)
   Genes: WP_055392367.1 or WP_055392750.1 or WP_055395028.1

7. Phosphoserine transaminase (PSERT), EC 2.6.1.52
   3-Phosphohydroxypyruvate + L-Glutamate -> 2-Oxoglutarate + O-Phospho-L-serine  (cytosol)
   Genes: WP_055392749.1

8. L-serine deaminase (SERD_L), EC 4.3.1.19
   L-Serine -> Ammonium + Pyruvate  (cytosol)
   Genes: WP_055392469.1